Organism: Saccharum spontaneum
Source: MapMan bin assignment (PLAZA 5.0)

Genes assigned to this bin (10):
Sspon.04G0010770-1A, Sspon.04G0010770-2B, Sspon.04G0010770-3C, Sspon.04G0010770-4D, Sspon.08G0003560-1A, Sspon.08G0003560-2B, Sspon.08G0003560-3C, Sspon.08G0003560-4D, Sspon.08G0003570-3C, Sspon.08G0025980-2D

MapMan bin: Protein biosynthesis > ribosome biogenesis > small ribosomal subunit (SSU) > SSU proteome > component RPS14
Identifier: 17.1.3.1.15
Parent bin: Protein biosynthesis > ribosome biogenesis > small ribosomal subunit (SSU) > SSU proteome
